# Toll-like receptor signaling pathway - Oncorhynchus gorbuscha (pink salmon)
KEGG pathway ogo04620
Organism: Oncorhynchus gorbuscha (pink salmon) (Eukaryotes > Animals > Fishes > other Teleostei)
Derived from the reference map by orthology, which does not show that the pathway is active here.
Class: Organismal Systems > Immune system

Specific families of pattern recognition receptors are responsible for detecting microbial pathogens and generating innate immune responses. Toll-like receptors (TLRs) are membrane-bound receptors identified as homologs of Toll in Drosophila. Mammalian TLRs are expressed on innate immune cells, such as macrophages and dendritic cells, and respond to the membrane components of Gram-positive or Gram-negative bacteria. Pathogen recognition by TLRs provokes rapid activation of innate immunity by inducing production of proinflammatory cytokines and upregulation of costimulatory molecules. TLR signaling pathways are separated into two groups: a MyD88-dependent pathway that leads to the production of proinflammatory cytokines with quick activation of NF-{kappa}B and MAPK, and a MyD88-independent pathway associated with the induction of IFN-beta and IFN-inducible genes, and maturation of dendritic cells with slow activation of NF-{kappa}B and MAPK.

Interactions and regulation (reference wiring, genes placed by orthology)
* 124020928 [RAC1]/124039028 [RAC1]/124040200 [RAC1] activates pik3ca group (pik3ca, pik3cd, pik3r1, 123992583 [PIK3CA_B_D], 124005461 [PIK3CA_B_D], 124010063 [PIK3CA_B_D], zgc:158659, 124042084 [PIK3CA_B_D], 123996633 [PIK3R1_2_3], 123997852 [PIK3R1_2_3], 123998115 [PIK3R1_2_3], 124006681 [PIK3R1_2_3], 124009278 [PIK3R1_2_3], 124010044 [PIK3R1_2_3], 124033975 [PIK3R1_2_3], 124038008 [PIK3R1_2_3], 124041705 [PIK3R1_2_3], 124042011 [PIK3R1_2_3]).
* pik3ca group indirectly activates akt3a group (akt3a, 123990831 [AKT], 123992566 [AKT], 123995162 [AKT], 124001450 [AKT], 124002457 [AKT], 124005175 [AKT], 124005558 [AKT], 124006692 [AKT], 124015998 [AKT], 124046412 [AKT]).
* akt3a group indirectly activates 123993319 [NFKB1] group (123993319 [NFKB1], 124011515 [NFKB1], 124008159 [RELA], 124014577 [RELA]).
* 123993319 [NFKB1] group induces expression of tnfa/124006115 [TNF]/124042669 [TNF], il1b/124034025 [IL1B]/124035294 [IL1B], il6/124013382 [IL6], il12b2 group (il12b2, 123992739 [IL12A], 124004815 [IL12A], 124040981 [IL12A], 123992386 [IL12B], 123995050 [IL12B], 124000567 [IL12B], 124011619 [IL12B]), 124000225 [IL8] group (124000225 [IL8], 124000232 [IL8], 124008528 [IL8], 124014419 [IL8], 124016016 [IL8]), 123992117 [CCL3] and 124037911 [CCL4].
* myd88 activates fadd/124034867 [FADD] and the complex of irak1 + 124038309 [IRAK4].
* fadd/124034867 [FADD] activates casp8 group (casp8, 124009734 [CASP8], 124040642 [CASP8], 124043892 [CASP8]).
* The complex of irak1 + 124038309 [IRAK4] activates 124026357 [TRAF6]/124027860 [TRAF6]/124033071 [TRAF6].
* 124026357 [TRAF6]/124027860 [TRAF6]/124033071 [TRAF6] activates 123990663 [MAP3K7] group (123990663 [MAP3K7], 123994996 [MAP3K7], 124001457 [MAP3K7], 124017527 [MAP3K7]) and 124013705 [IRF5].
* 123990663 [MAP3K7] group activates ikbkb, map2k6 group (map2k6, 124020632 [MAP2K6], 124025444 [MAP2K6], 124025716 [MAP2K6], 124026110 [MAP2K6], 124038478 [MAP2K6]) and map2k4b group (map2k4b, 123999347 [MAP2K4], 124015041 [MAP2K4], 124048091 [MAP2K4], 124003544 [MAP2K7], 124015278 [MAP2K7]) by phosphorylation.
* ikbkb phosphorylates nfkbiab group (nfkbiab, 123991576 [NFKBIA], 124001492 [NFKBIA], 124019341 [NFKBIA]).
* nfkbiab group inhibits 123993319 [NFKB1] group.
* map2k4b group phosphorylates mapk10 group (mapk10, 123993247 [JNK], 124006790 [JNK], 124038076 [JNK], 124039986 [JNK], 124041473 [JNK], 124048207 [JNK], 124048657 [JNK]).
* mapk10 group phosphorylates 123991483 [FOS]/123995451 [FOS]/124046464 [FOS].
* 123991483 [FOS]/123995451 [FOS]/124046464 [FOS] induces expression of tnfa/124006115 [TNF]/124042669 [TNF], il1b/124034025 [IL1B]/124035294 [IL1B], il6/124013382 [IL6], il12b2 group, 124000225 [IL8] group, 123992117 [CCL3] and 124037911 [CCL4].
* map2k6 group phosphorylates mapk12a group (mapk12a, mapk13, mapk14a, 123994513 [P38], 123994514 [P38], 124002932 [P38], 124013918 [P38], 124013993 [P38], 124031636 [P38], 124032327 [P38], zgc:171775, 124034927 [P38], 124046145 [P38]).
* mapk12a group activates 123991483 [FOS]/123995451 [FOS]/124046464 [FOS].
* 124013705 [IRF5] induces expression of tnfa/124006115 [TNF]/124042669 [TNF], il1b/124034025 [IL1B]/124035294 [IL1B], il6/124013382 [IL6], il12b2 group, 124000225 [IL8] group, 123992117 [CCL3] and 123998589 [IFNA] group (123998589 [IFNA], 123998697 [IFNA], 123998731 [IFNA], 123998798 [IFNA], 123998892 [IFNA], 123999658 [IFNA], 123999659 [IFNA], 123999660 [IFNA], 124000026 [IFNA], 124000027 [IFNA], 124000030 [IFNA], 124000032 [IFNA], 124015030 [IFNA], 124015338 [IFNA], 124015414 [IFNA], 124016231 [IFNA], 124016232 [IFNA], 124016233 [IFNA], 124016235 [IFNA], 124016236 [IFNA], 124016237 [IFNA], 124016359 [IFNA], 124048445 [IFNA]).
* 124013705 [IRF5] is linked to 124037911 [CCL4] (relation type not given).
* The complex of myd88 + 123992652 [TIRAP] activates 124026357 [TRAF6]/124027860 [TRAF6]/124033071 [TRAF6].
* The complex of ikbkb + 124039858 [IKBKA]/124048289 [IKBKA]/124048544 [IKBKA] + ikbkg/124045443 [IKBKG] activates 123993319 [NFKB1]/124011515 [NFKB1].
* 124010072 [RIPK1]/124041770 [RIPK1] inhibits 124026357 [TRAF6]/124027860 [TRAF6]/124033071 [TRAF6].
* 124016988 [MAP3K8]/124039846 [MAP3K8] inhibits 123993319 [NFKB1]/124011515 [NFKB1].
* 124016988 [MAP3K8]/124039846 [MAP3K8] phosphorylates map2k1 group (map2k1, map2k2a, map2k2b, 124037445 [MAP2K1], 124037664 [MAP2K2]).
* map2k1 group phosphorylates 124000779 [ERK] group (124000779 [ERK], 124034739 [ERK], 124036684 [ERK], 124037950 [ERK]).
* 124000779 [ERK] group activates 123991483 [FOS]/123995451 [FOS]/124046464 [FOS].
* tlr3 activates ticam1.
* ticam1 activates traf3/124046622 [TRAF3] and the complex of 124026357 [TRAF6]/124027860 [TRAF6]/124033071 [TRAF6] + 124010072 [RIPK1]/124041770 [RIPK1].
* The complex of 124026357 [TRAF6]/124027860 [TRAF6]/124033071 [TRAF6] + 124010072 [RIPK1]/124041770 [RIPK1] activates 123990663 [MAP3K7] group.
* traf3/124046622 [TRAF3] activates the complex of tbk1 + 124003990 [IKBKE].
* The complex of tbk1 + 124003990 [IKBKE] activates irf7/124002100 [IRF7] and irf3 by phosphorylation.
* irf7/124002100 [IRF7] induces expression of 123998589 [IFNA] group.
* irf3 induces expression of cd40/124032198 [TNFRSF5], 124007364 [CXCL10], 124035313 [CXCL11]/124035315 [CXCL11] and 124041479 [CXCL9].
* tlr9/124044255 [TLR7]/124047924 [TLR8] binds myd88.
* myd88 activates irak1.
* 124038309 [IRAK4] binds 124026357 [TRAF6]/124027860 [TRAF6]/124033071 [TRAF6].
* 124038309 [IRAK4] activates irak1 by phosphorylation.
* irak1 activates irf7/124002100 [IRF7] by phosphorylation.
* 124026357 [TRAF6]/124027860 [TRAF6]/124033071 [TRAF6] activates irf7/124002100 [IRF7] by phosphorylation.
* 124039858 [IKBKA]/124048289 [IKBKA]/124048544 [IKBKA] phosphorylates irf7/124002100 [IRF7].
* jak1/124038028 [JAK1]/124042112 [JAK1] activates the complex of irf9/124039578 [IRF9] + stat2 + 124011634 [STAT1].
* The complex of irf9/124039578 [IRF9] + stat2 + 124011634 [STAT1] induces expression of 124007364 [CXCL10] and 124035313 [CXCL11]/124035315 [CXCL11].
* 123999620 [TYK2]/124015684 [TYK2] activates the complex of irf9/124039578 [IRF9] + stat2 + 124011634 [STAT1].
* 124011634 [STAT1] induces expression of 124041479 [CXCL9].

Genes
* 123992583: phosphatidylinositol 4,5-bisphosphate 3-kinase catalytic subunit beta isoform-like [K00922; EC 2.7.1.153]
* pik3ca (123996907): phosphatidylinositol 4,5-bisphosphate 3-kinase catalytic subunit alpha isoform isoform X1 [K00922; EC 2.7.1.153]
* 124005461: phosphatidylinositol 4,5-bisphosphate 3-kinase catalytic subunit beta isoform-like [K00922; EC 2.7.1.153]
* 124010063: phosphatidylinositol 4,5-bisphosphate 3-kinase catalytic subunit alpha isoform-like [K00922; EC 2.7.1.153]
* zgc:158659 (124014278): LOW QUALITY PROTEIN: phosphatidylinositol 4,5-bisphosphate 3-kinase catalytic subunit alpha isoform [K00922; EC 2.7.1.153]
* pik3cd (124031982): phosphatidylinositol 4,5-bisphosphate 3-kinase catalytic subunit delta isoform isoform X1 [K00922; EC 2.7.1.153]
* 124042084: phosphatidylinositol 4,5-bisphosphate 3-kinase catalytic subunit alpha isoform-like [K00922; EC 2.7.1.153]
* ctsk (123997752): cathepsin K [K01371; EC 3.4.22.38]
* 124006230: cathepsin K-like [K01371; EC 3.4.22.38]
* fadd (124033904): protein FADD [K02373]
* 124034867: FAS-associated death domain protein-like [K02373]
* 123993319: nuclear factor NF-kappa-B p105 subunit-like [K02580]
* 124011515: nuclear factor NF-kappa-B p105 subunit-like [K02580]
* 123996633: phosphatidylinositol 3-kinase regulatory subunit gamma-like [K02649]
* 123997852: phosphatidylinositol 3-kinase regulatory subunit beta-like isoform X1 [K02649]
* 123998115: phosphatidylinositol 3-kinase regulatory subunit gamma-like isoform X1 [K02649]
* 124006681: phosphatidylinositol 3-kinase regulatory subunit alpha-like isoform X1 [K02649]
* 124009278: phosphatidylinositol 3-kinase regulatory subunit gamma-like [K02649]
* 124010044: phosphatidylinositol 3-kinase regulatory subunit gamma-like [K02649]
* 124033975: phosphatidylinositol 3-kinase regulatory subunit alpha-like [K02649]
* 124038008: phosphatidylinositol 3-kinase regulatory subunit gamma isoform X1 [K02649]
* 124041705: phosphatidylinositol 3-kinase regulatory subunit gamma-like [K02649]
* 124042011: phosphatidylinositol 3-kinase regulatory subunit gamma-like [K02649]
* pik3r1 (124049061): phosphatidylinositol 3-kinase regulatory subunit alpha isoform X1 [K02649]
* 124010072: receptor-interacting serine/threonine-protein kinase 1-like [K02861; EC 2.7.11.1]
* 124041770: receptor-interacting serine/threonine-protein kinase 1-like isoform X1 [K02861; EC 2.7.11.1]
* 124006115: tumor necrosis factor-like [K03156]
* tnfa (124013080): tumor necrosis factor a (TNF superfamily, member 2) [K03156]
* 124042669: tumor necrosis factor-like [K03156]
* 124032198: tumor necrosis factor receptor superfamily member 5 [K03160]
* cd40 (124046015): tumor necrosis factor receptor superfamily member 5 [K03160]
* traf3 (124001950): TNF receptor-associated factor 3 [K03174]
* 124046622: TNF receptor-associated factor 3-like [K03174]
* 124026357: TNF receptor-associated factor 6 [K03175; EC 2.3.2.27]
* 124027860: TNF receptor-associated factor 6 [K03175; EC 2.3.2.27]
* 124033071: TNF receptor-associated factor 6 [K03175; EC 2.3.2.27]
* map2k1 (124037367): LOW QUALITY PROTEIN: dual specificity mitogen-activated protein kinase kinase 1 [K04368; EC 2.7.12.2]
* 124037445: LOW QUALITY PROTEIN: dual specificity mitogen-activated protein kinase kinase 1-like [K04368; EC 2.7.12.2]
* map2k2a (123997082): dual specificity mitogen-activated protein kinase kinase 2a [K04369; EC 2.7.12.2]
* map2k2b (124009586): dual specificity mitogen-activated protein kinase kinase 2b [K04369; EC 2.7.12.2]
* 124037664: dual specificity mitogen-activated protein kinase kinase 2-like [K04369; EC 2.7.12.2]
* 124000779: mitogen-activated protein kinase 1-like [K04371; EC 2.7.11.24]
* 124034739: mitogen-activated protein kinase 1 [K04371; EC 2.7.11.24]
* 124036684: mitogen-activated protein kinase 1-like [K04371; EC 2.7.11.24]
* 124037950: mitogen-activated protein kinase 1-like [K04371; EC 2.7.11.24]
* 123991483: proto-oncogene c-Fos-like [K04379]
* 123995451: proto-oncogene c-Fos-like [K04379]
* 124046464: proto-oncogene c-Fos-like isoform X1 [K04379]
* 124020928: ras-related C3 botulinum toxin substrate 1-like [K04392]
* 124039028: ras-related C3 botulinum toxin substrate 1 [K04392]
* 124040200: ras-related C3 botulinum toxin substrate 1 [K04392]
* 124009734: caspase-8-like [K04398; EC 3.4.22.61]
* 124040642: LOW QUALITY PROTEIN: caspase-10-like [K04398; EC 3.4.22.61]
* casp8 (124041578): caspase-8 isoform X1 [K04398; EC 3.4.22.61]
* 124043892: caspase-8-like [K04398; EC 3.4.22.61]
* 123990682: TGF-beta-activated kinase 1 and MAP3K7-binding protein 2-like isoform X1 [K04404]
* 123995018: TGF-beta-activated kinase 1 and MAP3K7-binding protein 2-like isoform X1 [K04404]
* 124016988: mitogen-activated protein kinase kinase kinase 8-like [K04415; EC 2.7.11.25]
* 124039846: mitogen-activated protein kinase kinase kinase 8-like [K04415; EC 2.7.11.25]
* 123990663: mitogen-activated protein kinase kinase kinase 7-like isoform X1 [K04427; EC 2.7.11.25]
* 123994996: mitogen-activated protein kinase kinase kinase 7-like isoform X1 [K04427; EC 2.7.11.25]
* 124001457: mitogen-activated protein kinase kinase kinase 7-like isoform X1 [K04427; EC 2.7.11.25]
* 124017527: mitogen-activated protein kinase kinase kinase 7-like [K04427; EC 2.7.11.25]
* 123999347: dual specificity mitogen-activated protein kinase kinase 4-like isoform X1 [K04430; EC 2.7.12.2]
* 124015041: dual specificity mitogen-activated protein kinase kinase 4-like isoform X1 [K04430; EC 2.7.12.2]
* map2k4b (124040120): dual specificity mitogen-activated protein kinase kinase 4b isoform X1 [K04430; EC 2.7.12.2]
* 124048091: dual specificity mitogen-activated protein kinase kinase 4-like isoform X1 [K04430; EC 2.7.12.2]
* 124003544: dual specificity mitogen-activated protein kinase kinase 7-like isoform X1 [K04431; EC 2.7.12.2]
* 124015278: dual specificity mitogen-activated protein kinase kinase 7-like isoform X1 [K04431; EC 2.7.12.2]
* 124020632: dual specificity mitogen-activated protein kinase kinase 6 isoform X1 [K04433; EC 2.7.12.2]
* 124025444: dual specificity mitogen-activated protein kinase kinase 6-like [K04433; EC 2.7.12.2]
* 124025716: dual specificity mitogen-activated protein kinase kinase 6 isoform X1 [K04433; EC 2.7.12.2]
* 124026110: dual specificity mitogen-activated protein kinase kinase 6 isoform X1 [K04433; EC 2.7.12.2]
* 124038478: dual specificity mitogen-activated protein kinase kinase 6-like isoform X1 [K04433; EC 2.7.12.2]
* map2k6 (124040414): dual specificity mitogen-activated protein kinase kinase 6 [K04433; EC 2.7.12.2]
* 123993247: mitogen-activated protein kinase 9-like isoform X1 [K04440; EC 2.7.11.24]
* mapk10 (123999662): mitogen-activated protein kinase 10 isoform X1 [K04440; EC 2.7.11.24]
* 124006790: mitogen-activated protein kinase 9-like [K04440; EC 2.7.11.24]
* 124038076: mitogen-activated protein kinase 8-like isoform X1 [K04440; EC 2.7.11.24]
* 124039986: mitogen-activated protein kinase 8-like isoform X1 [K04440; EC 2.7.11.24]
* 124041473: mitogen-activated protein kinase 8-like isoform X1 [K04440; EC 2.7.11.24]
* 124048207: mitogen-activated protein kinase 8 isoform X1 [K04440; EC 2.7.11.24]
* 124048657: mitogen-activated protein kinase 10 isoform X1 [K04440; EC 2.7.11.24]
* 123994513: mitogen-activated protein kinase 12-like [K04441; EC 2.7.11.24]
* 123994514: mitogen-activated protein kinase 11-like [K04441; EC 2.7.11.24]
* mapk12a (124002691): mitogen-activated protein kinase 12 isoform X1 [K04441; EC 2.7.11.24]
* 124002932: mitogen-activated protein kinase 14A-like isoform X1 [K04441; EC 2.7.11.24]
* 124013918: mitogen-activated protein kinase 11-like [K04441; EC 2.7.11.24]
* 124013993: mitogen-activated protein kinase 12-like isoform X1 [K04441; EC 2.7.11.24]
* 124031636: mitogen-activated protein kinase 14A-like [K04441; EC 2.7.11.24]
* mapk13 (124031849): mitogen-activated protein kinase 13 [K04441; EC 2.7.11.24]
* 124032327: mitogen-activated protein kinase 14A-like isoform X1 [K04441; EC 2.7.11.24]
* zgc:171775 (124032336): STKc_p38 domain-containing protein [K04441; EC 2.7.11.24]
* 124034927: mitogen-activated protein kinase 12-like [K04441; EC 2.7.11.24]
* mapk14a (124046141): mitogen-activated protein kinase 14A isoform X1 [K04441; EC 2.7.11.24]
* 124046145: mitogen-activated protein kinase 12-like isoform X1 [K04441; EC 2.7.11.24]
* 123990831: RAC-alpha serine/threonine-protein kinase isoform X1 [K04456; EC 2.7.11.1]
* 123992566: RAC-beta serine/threonine-protein kinase [K04456; EC 2.7.11.1]
* 123995162: RAC-alpha serine/threonine-protein kinase-like [K04456; EC 2.7.11.1]
* 124001450: RAC-alpha serine/threonine-protein kinase [K04456; EC 2.7.11.1]
* 124002457: RAC-gamma serine/threonine-protein kinase-like [K04456; EC 2.7.11.1]
* 124005175: RAC-beta serine/threonine-protein kinase-like [K04456; EC 2.7.11.1]
* 124005558: RAC-beta serine/threonine-protein kinase-like [K04456; EC 2.7.11.1]
* 124006692: RAC-beta serine/threonine-protein kinase-like isoform X1 [K04456; EC 2.7.11.1]
* 124015998: RAC-gamma serine/threonine-protein kinase-like [K04456; EC 2.7.11.1]
* akt3a (124040281): RAC-gamma serine/threonine-protein kinase isoform X1 [K04456; EC 2.7.11.1]
* 124046412: RAC-alpha serine/threonine-protein kinase-like [K04456; EC 2.7.11.1]
* 124039858: inhibitor of nuclear factor kappa-B kinase subunit alpha-like isoform X1 [K04467; EC 2.7.11.10]
* 124048289: inhibitor of nuclear factor kappa-B kinase subunit alpha-like [K04467; EC 2.7.11.10]
* 124048544: inhibitor of nuclear factor kappa-B kinase subunit alpha-like [K04467; EC 2.7.11.10]
* 124034025: interleukin-1 beta isoform X1 [K04519]
* 124035294: interleukin-1 beta-like [K04519]
* il1b (124047941): interleukin-1 beta isoform X1 [K04519]
* irf9 (123991335): interferon regulatory factor 9 [K04693]
* 124039578: interferon regulatory factor 9 [K04693]
* myd88 (124039433): myeloid differentiation primary response protein MyD88 [K04729]
* irak1 (124045391): interleukin-1 receptor-associated kinase 1 [K04730; EC 2.7.11.1]
* 124038309: interleukin-1 receptor-associated kinase 4-like [K04733; EC 2.7.11.1]
* 123991576: NF-kappa-B inhibitor alpha-like [K04734]
* 124001492: NF-kappa-B inhibitor alpha-like [K04734]
* 124019341: NF-kappa-B inhibitor alpha-like [K04734]
* nfkbiab (124045314): nuclear factor of kappa light polypeptide gene enhancer in B-cells inhibitor, alpha b [K04734]
* 124008159: transcription factor p65-like [K04735]
* 124014577: LOW QUALITY PROTEIN: putative transcription factor p65 homolog [K04735]
* tlr1 (123993310): toll-like receptor 1 [K05398]
* 124045725: lipopolysaccharide-binding protein [K05399]
* tlr3 (124012305): toll-like receptor 3 [K05401]
* 123992652: toll-interleukin 1 receptor (TIR) domain-containing adaptor protein [K05403]
* 124044255: toll-like receptor 7 [K05404]
* tlr9 (124045575): toll-like receptor 7 [K05404]
* 124013382: interleukin 6 [K05405]
* il6 (124042693): interleukin 6 [K05405]
* 123992739: uncharacterized protein LOC123992739 [K05406]
* 124004815: uncharacterized protein LOC124004815 [K05406]
* 124040981: interleukin-12 subunit alpha-like [K05406]
* 123992117: C-C motif chemokine 3 [K05408]
* tbk1 (124026129): serine/threonine-protein kinase TBK1 [K05410; EC 2.7.11.10]
* irf3 (124048534): interferon regulatory factor 3 isoform X1 [K05411]
* 123998589: interferon a3-like [K05414]
* 123998697: interferon a3-like [K05414]
* 123998731: interferon a3-like [K05414]
* 123998798: interferon a3-like [K05414]
* 123998892: interferon epsilon-like [K05414]
* 123999658: interferon beta-like [K05414]
* 123999659: interferon a3-like [K05414]
* 123999660: interferon a3-like [K05414]
* 124000026: interferon beta-like [K05414]
* 124000027: interferon a3 isoform X1 [K05414]
* 124000030: interferon a3-like [K05414]
* 124000032: interferon a3-like [K05414]
* 124015030: interferon alpha-H-like [K05414]
* 124015338: interferon a3-like [K05414]
* 124015414: interferon kappa-like [K05414]
* 124016231: interferon beta-like [K05414]
* 124016232: interferon beta-like [K05414]
* 124016233: interferon beta-like [K05414]
* 124016235: interferon beta-like [K05414]
* 124016236: interferon beta-like [K05414]
* 124016237: interferon alpha-1-like [K05414]
* 124016359: interferon a3-like isoform X1 [K05414]
* 124048445: interferon a3-like isoform X1 [K05414]
* 124041479: C-X-C motif chemokine 9-like [K05416]
* 123992386: interleukin-12 subunit beta-like [K05425]
* 123995050: interleukin-12 subunit beta-like [K05425]
* 124000567: interleukin-12 subunit beta-like isoform X1 [K05425]
* 124011619: interleukin-12 subunit beta-like [K05425]
* il12b2 (124033204): interleukin-12 subunit beta [K05425]
* ticam1 (124037600): toll-like receptor adapter molecule 1 [K05842]
* ikbkb (124036437): inhibitor of nuclear factor kappa-B kinase subunit beta isoform X1 [K07209; EC 2.7.11.10]
* ikbkg (124032432): NF-kappa-B essential modulator isoform X1 [K07210]
* 124045443: NF-kappa-B essential modulator-like [K07210]
* 124003990: inhibitor of nuclear factor kappa-B kinase subunit epsilon-like isoform X1 [K07211; EC 2.7.11.10]
* 124013705: interferon regulatory factor 5-like isoform X1 [K09446]
* 124002100: interferon regulatory factor 3-like [K09447]
* irf7 (124003375): interferon regulatory factor 7 [K09447]
* 124000225: permeability factor 2-like [K10030]
* 124000232: permeability factor 2-like [K10030]
* 124008528: interleukin-8-like [K10030]
* 124014419: permeability factor 2-like [K10030]
* 124016016: platelet basic protein-like [K10030]
* 124047924: toll-like receptor 8 [K10170]
* jak1 (123996657): tyrosine-protein kinase JAK1 [K11217; EC 2.7.10.2]
* 124038028: tyrosine-protein kinase JAK1-like isoform X1 [K11217; EC 2.7.10.2]
* 124042112: tyrosine-protein kinase JAK1-like isoform X1 [K11217; EC 2.7.10.2]
* 123999620: non-receptor tyrosine-protein kinase TYK2-like [K11219; EC 2.7.10.2]
* 124015684: non-receptor tyrosine-protein kinase TYK2-like [K11219; EC 2.7.10.2]
* 124011634: signal transducer and activator of transcription 1-alpha/beta-like isoform X1 [K11220]
* stat2 (124002667): signal transducer and activator of transcription 2 [K11221]
* 124007364: permeability factor 2-like [K12671]
* 124035313: C-X-C motif chemokine 11-1-like [K12672]
* 124035315: C-X-C motif chemokine 11-1-like [K12672]
* 124037911: C-C motif chemokine 4 [K12964]
